Carbohydrate-active enzymes of one genome, by CAZy family (locus or protein name [GenBank protein]).
Glycoside Hydrolases (GH) in 13 proteins; GlycosylTransferases (GT) in 53 proteins; Polysaccharide Lyases (PL) in 1 proteins; Carbohydrate Esterases (CE) in 2 proteins; Carbohydrate-Binding Modules (CBM) in 1 proteins

GH3 (2): CHL67_11315 [ASQ91432.1]; CHL67_00830 [ASQ89657.1]
GH13 (5): CHL67_01045 (TreS) [ASQ89693.1]; CHL67_04685 [ASQ91628.1]; CHL67_02470 [ASQ89935.1]; CHL67_03065 [ASQ90039.1]; CHL67_01040 [ASQ89692.1]
GH15 (1): CHL67_03965 [ASQ91610.1]
GH23+CBM50+CBM50+CBM50+CBM50 (1): CHL67_04695 [ASQ90314.1]
GH65 (2): CHL67_06640 [ASQ90645.1]; CHL67_04135 [ASQ90222.1]
GH171 (2): CHL67_04645 [ASQ90306.1]; CHL67_01185 [ASQ89717.1]
GT1 (1): CHL67_03085 [ASQ90043.1]
GT2 (15): CHL67_08125 [ASQ90892.1]; CHL67_06470 [ASQ90615.1]; CHL67_03645 [ASQ90142.1]; CHL67_04490 [ASQ90278.1]; CHL67_10925 [ASQ91362.1]; CHL67_05695 [ASQ91658.1]; CHL67_01400 [ASQ89753.1]; CHL67_01975 [ASQ89850.1]; CHL67_02570 [ASQ89952.1]; CHL67_10515 [ASQ91287.1]; CHL67_01625 [ASQ89793.1]; CHL67_03040 [ASQ90034.1]; CHL67_04835 [ASQ90339.1]; CHL67_02715 [ASQ89978.1]; CHL67_02525 [ASQ89943.1]
GT2+GT4 (1): CHL67_01610 [ASQ89790.1]
GT4 (17): CHL67_02560 [ASQ89950.1]; CHL67_06635 [ASQ91678.1]; CHL67_01890 [ASQ89835.1]; CHL67_02575 [ASQ89953.1]; CHL67_02830 (BshA) [ASQ89999.1]; CHL67_01900 [ASQ89837.1]; CHL67_01940 [ASQ89844.1]; CHL67_01980 [ASQ89851.1]; CHL67_01995 [ASQ89854.1]; CHL67_10930 [ASQ91363.1]; CHL67_10180 [ASQ91230.1]; CHL67_01090 [ASQ91555.1]; CHL67_01990 [ASQ89853.1]; CHL67_01905 [ASQ89838.1]; CHL67_02005 [ASQ89856.1]; CHL67_01860 [ASQ89830.1]; CHL67_00370 [ASQ89593.1]
GT5 (1): CHL67_10635 [ASQ91306.1]
GT9 (2): CHL67_01985 [ASQ89852.1]; CHL67_00760 [ASQ89643.1]
GT11 (2): CHL67_02555 [ASQ89949.1]; CHL67_04795 [ASQ90333.1]
GT19 (1): CHL67_02300 [ASQ89904.1]
GT26 (1): CHL67_02580 [ASQ91586.1]
GT28 (1): CHL67_11690 (MurG) [ASQ91500.1]
GT30 (1): CHL67_03150 [ASQ90053.1]
GT35 (1): CHL67_08895 [ASQ91727.1]
GT51 (2): CHL67_01665 [ASQ91565.1]; CHL67_01360 [ASQ91561.1]
GT107+GT107 (1): CHL67_01635 [ASQ89795.1]
GT119 (2): CHL67_02360 [ASQ89915.1]; CHL67_11695 [ASQ91501.1]
GTnc (3): CHL67_01970 (fragment) [ASQ91574.1]; CHL67_01950 [ASQ89846.1]; CHL67_04085 [ASQ90214.1]
PL38 (1): CHL67_01615 [ASQ89791.1]
CE11 (1): CHL67_09185 [ASQ91065.1]
CE14 (1): CHL67_03625 (Bshb1) [ASQ90138.1]

Name of this entry: Prosthecochloris sp. GSB1.